ecModel_batch (Yeast-Species-GEMs, ec_Naumovozyma_castellii_GEM): Sulfur metabolism
Organism: Naumovozyma castellii
17 reactions and 17 genes.

- ADP + GTP + H+ => P1-(5'-adenosyl),P4-(5'-guanosyl) tetraphosphate + phosphate in the cytoplasm. ATP adenylyltransferase (EC 2.7.7.5, 2.7.7.53), encoded by APA1.
- GDP + GTP + H+ => P(1),P(4)-bis(5'-guanosyl) tetraphosphate + phosphate in the cytoplasm. ATP adenylyltransferase (EC 2.7.7.5, 2.7.7.53), encoded by APA1.
- methanethiol + O-acetyl-L-homoserine => acetate + H+ + L-methionine in the cytoplasm. O-acetylhomoserine (thiol)-lyase (EC 2.5.1.47, 2.5.1.49), encoded by MET17.
- ADP + H+ + sulphate => 5'-adenylyl sulfate + phosphate in the cytoplasm. sulfate adenylyltransferase (ADP) (EC 2.7.7.5, 2.7.7.53), encoded by APA1.
- 5'-adenylyl sulfate + ATP + 6.3131e-05 prot_G0V6G4 => 3'-phospho-5'-adenylyl sulfate + ADP + H+ in the cytoplasm. adenylyl-sulfate kinase (No1), encoded by MET14.
- 3'-phospho-5'-adenylyl sulfate + TRX1 => adenosine 3',5'-bismonophosphate + 2 H+ + sulphite + TRX1 disulphide in the cytoplasm. phosphoadenylyl-sulfate reductase (thioredoxin) (EC 1.8.4.8), encoded by (TRX2 and MET16) or (TRX1 and MET16).
- 5 H+ + 3 NADPH + sulphite => 3 H2O + hydrogen sulfide + 3 NADP(+) in the cytoplasm. sulfite reductase (NADPH2) (EC 1.8.1.2), encoded by MET10 and MET5.
- hydrogen sulfide + O-acetyl-L-serine => acetate + H+ + L-cysteine in the cytoplasm. cysteine synthase (EC 2.5.1.47, 2.5.1.49), encoded by MET17.
- L-cysteine + O-acetyl-L-homoserine => acetate + H+ + L-cystathionine in the cytoplasm. cystathionine gamma-synthase (EC 2.5.1.48), encoded by STR2.
- hydrogen sulfide + O-acetyl-L-homoserine => acetate + H+ + L-homocysteine in the cytoplasm. O-acetylhomoserine (thiol)-lyase (EC 2.5.1.47, 2.5.1.49), encoded by MET17.
- ATP + H+ + sulphate + 0.00018643 prot_G0VDX4 => 5'-adenylyl sulfate + diphosphate in the cytoplasm. sulfate adenylyltransferase (No1), encoded by MET3.
- (R)-lactate [cytoplasm] + 2 ferricytochrome c [mitochondrion] => 2 ferrocytochrome c [mitochondrion] + pyruvate [cytoplasm]. (R)-lactate:ferricytochrome-c 2-oxidoreductase (EC 1.1.2.4, 1.1.99.-), encoded by (DLD1 and CYC7) or (DLD1 and CYC1) or (CYC7 and DLD3) or (DLD3 and CYC1).
- 2 ferrocytochrome c + hydrogen peroxide => pmet_r_0437 in the mitochondrion. ferrocytochrome-c:hydrogen-peroxide oxidoreductase (arm), encoded by (CYC7 and CCP1) or (CYC1 and CCP1).
- pmet_r_0437 [mitochondrion] + 2.7778e-07 prot_G0VAH6 [cytoplasm] + 2.7778e-07 prot_G0VHJ4 [cytoplasm] => 2 ferricytochrome c [mitochondrion] + 2 H2O [mitochondrion]. ferrocytochrome-c:hydrogen-peroxide oxidoreductase (No1), encoded by CYC7 and CCP1.
- (R)-lactate + 2 ferricytochrome c => 2 ferrocytochrome c + pyruvate in the mitochondrion. (R)-lactate:ferricytochrome-c 2-oxidoreductase (EC 1.1.2.4, 1.1.99.-), encoded by (DLD2 and CYC7) or (DLD2 and CYC1).
- (S)-lactate [cytoplasm] + 2 ferricytochrome c [mitochondrion] => 2 ferrocytochrome c [mitochondrion] + pyruvate [cytoplasm]. (S)-lactate:ferricytochrome-c 2-oxidoreductase (EC 1.1.2.3), encoded by (CYC7 and NCAS0A02780) or (CYC1 and NCAS0A02780).
- pmet_r_0437 [mitochondrion] + 2.7778e-07 prot_G0VAH6 [cytoplasm] => 2 ferricytochrome c [mitochondrion] + 2 H2O [mitochondrion]. ferrocytochrome-c:hydrogen-peroxide oxidoreductase (No2), encoded by CCP1.

Genes: DLD1, CYC7, CYC1, DLD3, DLD2, NCAS0A02780, APA1, STR2, MET17, TRX2, MET16, TRX1, MET10, MET5, MET14, CCP1, MET3